# pentose phosphate pathway - non-oxidative phase

Organism: Canis lupus familiaris
Source: Rat Genome Database Pathway Ontology annotations
Evidence codes: ISO sequence orthology

The non-oxidative (circular) phase of the pentose phosphate pathway involves conversion of ribulose-5-phosphate to ribose-5-phosphate, important in the synthesis of nucleotides and nucleic acids, or of 3 or 6 carbon sugars.

Genes annotated directly (4):
- RPE (ribulose-5-phosphate-3-epimerase): ISO PMID:12721358
- TKT (transketolase): ISO PMID:12721358; ISO PMID:9924800
- TALDO1 (transaldolase 1): ISO PMID:12721358
- RPIA (ribose 5-phosphate isomerase A): ISO PMID:12721358

Identifier: PW:0000574
Parent terms: part of pentose phosphate pathway
